Organism: Lolium perenne

Inferred computationally, by protein orthology, from the curated rice pathway; names of forms and residue numbers follow that pathway's proteins.

Steps (the source gives no order):

Step 1: Expression of OsC3H36
Outputs: OsC3H36 (KYUSg_chr1.38096)
Takes place in: nucleoplasm

Step 2: Expression of OsDOS
Outputs: OsDOS (KYUSg_chr3.9073)
Takes place in: nucleoplasm

Step 3: cell wall loosening by expansins
Inputs: Cell Wall Martix [plant-type cell wall]
Outputs: XXXG xyloglucan [Golgi lumen] + (1,4-beta-D-glucan) [plant-type cell wall]
Catalysed by: Expansins [extracellular region], structural constituent of cell wall
Where:
  XXXG xyloglucan = XXXG xylogulcan
  Expansins = any of Homologues of OsEXPA19, Homologues of OsEXPA20
  Homologues of OsEXPA19 = any of OsEXPA19 (LOC127349172), OsEXPA19 (LOC127349170), OsEXPA19 (LOC127311979), OsEXPA19 (KYUSg_chr4.47622), OsEXPA19 (KYUSg_chr1.39437), OsEXPA19 (LOC127296773)
  Homologues of OsEXPA20 = any of OsEXPA20 (LOC127349172), OsEXPA20 (LOC127349170), OsEXPA20 (LOC127311979), OsEXPA20 (KYUSg_chr4.47622), OsEXPA20 (KYUSg_chr1.39437), OsEXPA20 (LOC127296773)

Step 4: Expression of OsEGT1
Outputs: OsEGT1 (LOC127306503)
Takes place in: nucleoplasm

Members (sub-pathways included) (21): KYUSg_chr1.19771, KYUSg_chr1.36267, KYUSg_chr1.38096, KYUSg_chr1.39437, KYUSg_chr3.29942, KYUSg_chr3.9073, KYUSg_chr4.39904, KYUSg_chr4.47622, KYUSg_chr5.30281, KYUSg_chr5.8854, KYUSg_chr7.23427, KYUSg_chr7.39837, KYUSg_contig_3913.4, LOC127296773, LOC127306503, LOC127311979, LOC127327081, LOC127331700, LOC127334163, LOC127349170, LOC127349172
Oryza sativa Japonica Group genes: CPK13, CPK5, RBOHE, RBOHF

These steps make up the pathway: Root angle formation: elongation and curvature response
Plant Reactome R-LPR-9916190; GO: gravitropism (GO:0009630)

Part of: Root gravitropism
Sub-pathways:
- Reactive oxygen species (ROS) homeostasis